KBase model GCF_000968135.1: Valine, leucine and isoleucine degradation
Organism: Magnetospira sp. QH-2
11 reactions and 14 genes.
The model file names no subsystems; reactions are grouped by the subsystem or pathway that their identifiers have in BiGG, VMH, KEGG or MetaCyc, so a group may be only a fragment of its pathway.

- ATP + Propionyl-CoA + H2CO3 => ADP + Phosphate + H+ + D-methylmalonyl-CoA in the cytosol. Propanoyl-CoA:carbon-dioxide ligase (ADP-forming) (EC 6.4.1.3), encoded by MGMAQ_RS13045 or MGMAQ_RS13040.
- L-methylmalonyl-CoA <=> D-methylmalonyl-CoA in the cytosol. Methylmalonyl-CoA epimerase (EC 5.1.99.1), encoded by MGMAQ_RS08530.
- NAD + 2-methyl-3-hydroxy-butyryl-CoA <=> NADH + H+ + 2-Methylacetoacetyl-CoA in the cytosol. (2S,3S)-3-hydroxy-2-methylbutanoyl-CoA:NAD+ oxidoreductase (EC 1.1.1.178, 1.1.1.35), encoded by MGMAQ_RS06330 and MGMAQ_RS14245.
- Acetyl-CoA + Propionyl-CoA <=> CoA + 2-Methylacetoacetyl-CoA in the cytosol. acetyl-CoA:propanoyl-CoA 2-C-acetyltransferase (EC 2.3.1.16, 2.3.1.9), encoded by MGMAQ_RS10260 and MGMAQ_RS06325.
- 2-Oxoglutarate + L-Isoleucine <=> L-Glutamate + 3MOP in the cytosol. L-Isoleucine:2-oxoglutarate aminotransferase (EC 2.6.1.42), encoded by MGMAQ_RS01515 and MGMAQ_RS03320.
- 2-Oxoglutarate + L-Valine <=> L-Glutamate + 3-Methyl-2-oxobutanoate in the cytosol. L-Valine:2-oxoglutarate aminotransferase (EC 2.6.1.42, 2.6.1.6), encoded by MGMAQ_RS01515 and MGMAQ_RS03320.
- 2-Oxoglutarate + L-Leucine <=> L-Glutamate + 4MOP in the cytosol. L-Leucine:2-oxoglutarate aminotransferase (EC 2.6.1.42, 2.6.1.6, 2.6.1.67), encoded by MGMAQ_RS01515 and MGMAQ_RS03320.
- H2O + Methacrylyl-CoA <=> (S)-3-Hydroxyisobutyryl-CoA in the cytosol. (S)-3-Hydroxyisobutyryl-CoA hydro-lyase (EC 4.2.1.17), encoded by MGMAQ_RS18905 and MGMAQ_RS08505.
- 2-methyl-3-hydroxy-butyryl-CoA <=> H2O + Tiglyl-CoA in the cytosol. (2S,3S)-3-Hydroxy-2-methylbutanoyl-CoA hydro-liase (EC 4.2.1.17), encoded by (MGMAQ_RS18905 and MGMAQ_RS08505) or MGMAQ_RS06330.
- L-Alanine + 3-Oxo-2-methylpropanoate <=> Pyruvate + L-3-Amino-isobutyrate in the cytosol. L-Alanine:3-oxopropanoate aminotransferase (EC 2.6.1.18), encoded by MGMAQ_RS06250.
- L-methylmalonyl-CoA <=> Succinyl-CoA in the cytosol. (R)-Methylmalonyl-CoA CoA-carbonylmutase (EC 5.4.99.2), encoded by MGMAQ_RS06940 and MGMAQ_RS06945.